Organism: Cardamine hirsuta
Source: MapMan bin assignment (PLAZA 5.0)

Genes assigned to this bin (1):
- CARHR142780

MapMan bin: Protein homeostasis > proteolysis > serine-type peptidase activities > S9-class plastidial glutamyl peptidase (CGEP)
Identifier: 19.4.2.10
Parent bin: Protein homeostasis > proteolysis > serine-type peptidase activities
